Glycine biosynthesis in Streptomyces palmae

Class: Amino-acid biosynthesis. Proteins placed by automatic annotation (unreviewed entries).

Sub-pathway: glycine from L-serine
Step 1 of 1: glycine hydroxymethyltransferase (EC 2.1.2.1). Genes: glyA (E4099_19910, A0A4Z0GYU1), glyA (E4099_13200, A0A4Z0H7G0)
  (6R)-5,10-methylene-5,6,7,8-tetrahydrofolate + glycine + H2O = (6S)-5,6,7,8-tetrahydrofolate + L-serine [RHEA:15481]
